Protoheme biosynthesis in Kitasatospora atroaurantiaca

Class: Porphyrin-containing compound metabolism. Proteins placed by automatic annotation (unreviewed entries).

Member: coproporphyrinogen III oxidase (coproporphyrin-forming) (EC 1.3.3.15). Genes: FB465_5164 (A0A561EWN0)
  coproporphyrinogen III + 3 O2 = coproporphyrin III + 3 H2O2 [RHEA:43436]
Member: coproporphyrin ferrochelatase (EC 4.99.1.9). Genes: cpfC (FB465_5069, A0A561EWE2)
  Fe-coproporphyrin III + 2 H(+) = coproporphyrin III + Fe(2+) [RHEA:49572]
